Galactose metabolism in Lysobacter soli

Class: Carbohydrate metabolism. Proteins placed by automatic annotation (unreviewed entries).

Member: UDP-glucose 4-epimerase (EC 5.1.3.2). Genes: galE (DX912_04815, A0A3D8VI09), galE (DX912_01805, A0A3D8VJL6)
  UDP-alpha-D-glucose = UDP-alpha-D-galactose [RHEA:22168]
